Organism: Marinithermus hydrothermalis DSM 14884, genome GCF_000195335.1 (Deinococcota); 5 of 5 orthologous groups of one pathway present.

- GcvP1, Glycine cleavage system protein P (pyridoxal-binding), N-terminal domain (COG0403; EC 1.4.4.2): MARKY_RS03995 (WP_013703589.1, 438 aa)
  N(6)-[(R)-lipoyl]-L-lysyl-[glycine-cleavage complex H protein] + glycine + H(+) = N(6)-[(R)-S(8)-aminomethyldihydrolipoyl]-L-lysyl-[glycine-cleavage complex H protein] + CO2
- GcvP2, Glycine cleavage system protein P (pyridoxal-binding), C-terminal domain (COG1003; EC 1.4.4.2): MARKY_RS04000 (WP_013703590.1, 485 aa)
  N(6)-[(R)-lipoyl]-L-lysyl-[glycine-cleavage complex H protein] + glycine + H(+) = N(6)-[(R)-S(8)-aminomethyldihydrolipoyl]-L-lysyl-[glycine-cleavage complex H protein] + CO2
- GcvT, Glycine cleavage system protein T (aminomethyltransferase) (COG0404; EC 2.1.2.10): MARKY_RS03985 (WP_013703587.1, 354 aa)
  N(6)-[(R)-S(8)-aminomethyldihydrolipoyl]-L-lysyl-[protein] + (6S)-5,6,7,8-tetrahydrofolate = N(6)-[(R)-dihydrolipoyl]-L-lysyl-[protein] + (6R)-5,10-methylene-5,6,7,8-tetrahydrofolate + NH4(+)
- GcvH, Glycine cleavage system protein H (lipoate-binding) (COG0509): MARKY_RS03990 (WP_013703588.1, 128 aa)
- Lpd, Dihydrolipoyl dehydrogenase (COG1249; EC 1.8.1.4): MARKY_RS03500 (WP_013703489.1, 449 aa), MARKY_RS03595 (WP_013703509.1, 461 aa), MARKY_RS09325 (WP_013704634.1, 461 aa), MARKY_RS10135 (WP_245526778.1, 457 aa), MARKY_RS10155 (WP_013704792.1, 462 aa)
  N(6)-[(R)-dihydrolipoyl]-L-lysyl-[protein] + NAD(+) = N(6)-[(R)-lipoyl]-L-lysyl-[protein] + NADH + H(+)

Pathway or system: Glycine cleavage.
